MapMan bin: RNA processing > messenger ribonucleoparticle (mRNP) export > mRNP remodeling > LOS4 helicase-regulatory factor (GLE1)
Species: Coffea canephora
Database: MapMan bin assignment (PLAZA 5.0)
Identifier: 16.10.3.2
Parent bin: RNA processing > messenger ribonucleoparticle (mRNP) export > mRNP remodeling

Genes assigned to this bin (1):
- Cc11_g16040
